Organism: Tsukamurella tyrosinosolvens. Proteins placed by automatic annotation (unreviewed entries).

Other members. Genes: efp (SAMN04489793_3757, A0A1H4XB85)

Pathway: polypeptide chain elongation (protein biosynthesis) in Tsukamurella tyrosinosolvens.
